Carbohydrates and related molecules in Mycobacterium shimoidei DSM 44152
Subsystem of EMBL GEMs Mycobacterium shimoidei DSM 44152, a genome-scale metabolic model of Mycobacterium shimoidei DSM 44152. It holds 7 reactions and 4 genes.
The model file names no subsystems; reactions are grouped by the subsystem or pathway that their identifiers have in BiGG, VMH, KEGG or MetaCyc, so a group may be only a fragment of its pathway.

1. Aldehyde dehydrogenase  propanal  NAD (ALDD3)
   H2O + NAD+ + Propanal -> 2 H+ + NADH + Propionate (n-C3:0)  (cytosol)
   Genes: WP_069394280.1

2. Aldehyde dehydrogenase  aminoacetaldehyde  NAD (ALDD31_1)
   H2O + NAD+ + Aminoacetaldehyde -> Glycine + H+ + NADH  (cytosol)
   Genes: WP_069394280.1

3. Arabinose reductase (ARABRr), EC 1.1.1.2, 1.1.1.21
   L-Arabinose + H+ + NADPH <-> NADP+ + L Arabinitol  (cytosol)
   Genes: WP_069394971.1

4. Glyoxalate carboligase (GLXCBL), EC 4.1.1.47
   2 Glyoxylate + H+ -> CO2 + 2 Hydroxy 3 oxopropanoate  (cytosol)
   Genes: WP_069397237.1

5. 2 hydroxy 3 oxopropionate reductase  NAD (HOXPRx), EC 1.1.1, 1.1.1.60
   (R)-Glycerate + NAD+ <-> H+ + NADH + 2 Hydroxy 3 oxopropanoate  (cytosol)
   Genes: WP_084226640.1

6. Inositol catabolic reactions  lumped (INSCR)
   ATP + 2-Inosose -> ADP + Dihydroxyacetone phosphate + 2 H+ + Malonate semialdehyde  (cytosol)

7. B phosphoglucomutase (PGMT_B), EC 5.4.2.6
   Beta D glucose 6 phosphate <-> Beta D Glucose 1 phosphate  (cytosol)